Organism: Daucus carota
Source: MapMan bin assignment (PLAZA 5.0)

Genes assigned to this bin (1):
- DCAR_006965

MapMan bin: Cytoskeleton organisation > microtubular network > microtubule Tubulin heterodimer formation > gamma-Tubulin Ring Complex (gamma-TuRC) > gamma tubulin component TUG1
Identifier: 20.1.2.1.1
Parent bin: Cytoskeleton organisation > microtubular network > microtubule Tubulin heterodimer formation > gamma-Tubulin Ring Complex (gamma-TuRC)
